Secondary metabolism > phenolics > p-coumaroyl-CoA biosynthesis
Selaginella moellendorffii, MapMan bin assignment (PLAZA 5.0)

Identifier: 9.2.1
Parent bin: Secondary metabolism > phenolics
Child terms with annotated genes: Secondary metabolism > phenolics > p-coumaroyl-CoA biosynthesis > phenylalanine ammonia lyase activity (4); Secondary metabolism > phenolics > p-coumaroyl-CoA biosynthesis > cinnamate 4-hydroxylase (C4H) (1); Secondary metabolism > phenolics > p-coumaroyl-CoA biosynthesis > p-coumarate:CoA ligase (4CL) (4)

Secondary metabolism > phenolics > p-coumaroyl-CoA biosynthesis > phenylalanine ammonia lyase activity (4):
SMO361G0494, SMO115G0255, SMO361G0487, SMO351G0605

Secondary metabolism > phenolics > p-coumaroyl-CoA biosynthesis > cinnamate 4-hydroxylase (C4H) (1):
SMO172G0204

Secondary metabolism > phenolics > p-coumaroyl-CoA biosynthesis > p-coumarate:CoA ligase (4CL) (4):
- SMO116G0129
- SMO147G0188
- SMO147G0232
- SMO164G0115
